Carbohydrate-active enzymes of one genome, by CAZy family (locus or protein name [GenBank protein]).
Glycoside Hydrolases (GH) in 3 proteins; GlycosylTransferases (GT) in 26 proteins; Carbohydrate Esterases (CE) in 1 proteins; Carbohydrate-Binding Modules (CBM) in 1 proteins

GH23 (1): CJ8421_04195 [AHY40066.1]
GH23+CBM50 (1): CJ8421_03155 [AHY39882.1]
GHnc (1): CJ8421_07660 [AHY40706.1]
GT2 (7): CJ8421_05720 [AHY40354.1]; CJ8421_05680 [AHY40348.1]; CJ8421_05605 [AHY40333.1]; CJ8421_05675 [AHY40347.1]; CJ8421_07210 [AHY40621.1]; CJ8421_05640 [AHY40340.1]; CJ8421_07205 [AHY40620.1]
GT4 (3): CJ8421_05590 [AHY40330.1]; CJ8421_05600 [AHY40332.1]; CJ8421_05610 [AHY40334.1]
GT8 (1): CJ8421_07215 [AHY40622.1]
GT9 (2): CJ8421_05630 [AHY40338.1]; CJ8421_05725 [AHY40355.1]
GT19 (1): CJ8421_01430 [AHY39546.1]
GT25 (1): CJ8421_05705 [AHY40351.1]
GT28 (1): CJ8421_05160 (MurG) [AHY40246.1]
GT30 (1): CJ8421_03485 [AHY39936.1]
GT51 (1): CJ8421_02495 [AHY39750.1]
GT66 (1): CJ8421_05595 [AHY40331.1]
GT107+GT107 (1): CJ8421_07115 [AHY40604.1]
GT119 (2): CJ8421_06385 [AHY40484.1]; CJ8421_05155 [AHY40245.1]
GTnc (4): Cj8421_1354 [EDZ31942.1]; CJ8421_06535 [AHY40512.1]; CJ8421_07225 [AHY40624.1]; CJ8421_05710 [AHY40352.1]
CE11 (1): CJ8421_00675 (LpxC) [AHY39404.1]

Together, these records describe Campylobacter jejuni subsp. jejuni CG8421.